# Protein export - Massilia litorea
KEGG pathway mlir03060
Organism: Massilia litorea (Prokaryotes > Bacteria > Betaproteobacteria > Massilia)
Genes are placed on KEGG's reference pathway by orthology. The organism may not use every step.
Class: Genetic Information Processing > Folding, sorting and degradation

Genes
secY (LPB04_03830): preprotein translocase subunit SecY [K03076]
secE (LPB04_07330): preprotein translocase subunit SecE [K03073]
secG (LPB04_13265): preprotein translocase subunit SecG [K03075]
secD (LPB04_04320): protein translocase subunit SecD [K03072]
secF (LPB04_04315): protein translocase subunit SecF [K03074]
yajC (LPB04_04325): preprotein translocase subunit YajC [K03210]
yidC (LPB04_04755): membrane protein insertase YidC [K03217]
secA (LPB04_01035): preprotein translocase subunit SecA [K03070; EC 7.4.2.8]
secB (LPB04_06970): protein-export chaperone SecB [K03071]
ffh (LPB04_08895): signal recognition particle protein [K03106; EC 3.6.5.4]
ffs (LPB04_21535): signal recognition particle sRNA small type [K01983]
ftsY (LPB04_01185): signal recognition particle-docking protein FtsY [K03110]
tatA (LPB04_05250): Sec-independent protein translocase subunit TatA [K03116]
tatB (LPB04_05245): Sec-independent protein translocase subunit TatB [K03117]
tatC (LPB04_05240): twin-arginine translocase subunit TatC [K03118]
lepB (LPB04_14095): signal peptidase I [K03100; EC 3.4.21.89]
lepB (LPB04_15995): signal peptidase I [K03100; EC 3.4.21.89]
LPB04_10740: lipoprotein signal peptidase [K03101; EC 3.4.23.36]
